LPS lipid A biosynthesis in Janthinobacterium violaceinigrum

Class: Bacterial outer membrane biogenesis. Proteins placed by automatic annotation (unreviewed entries).

Member: UDP-N-acetylglucosamine diphosphorylase (EC 2.7.7.23); glucosamine-1-phosphate N-acetyltransferase (EC 2.3.1.157). Genes: glmU (GCN75_19040, A0A6I1I879)
  N-acetyl-alpha-D-glucosamine 1-phosphate + UTP + H(+) = UDP-N-acetyl-alpha-D-glucosamine + diphosphate [RHEA:13509]
  alpha-D-glucosamine 1-phosphate + acetyl-CoA = N-acetyl-alpha-D-glucosamine 1-phosphate + CoA + H(+) [RHEA:13725]
Member: UDP-3-O-(3-hydroxymyristoyl)glucosamine N-acyltransferase (EC 2.3.1.191). Genes: lpxD (GCN75_15375, A0A6I1I2D1)
  a UDP-3-O-[(3R)-3-hydroxyacyl]-alpha-D-glucosamine + a (3R)-hydroxyacyl-[ACP] = a UDP-2-N,3-O-bis[(3R)-3-hydroxyacyl]-alpha-D-glucosamine + holo-[ACP] + H(+) [RHEA:53836]
Member: lipid-A-disaccharide synthase (EC 2.4.1.182). Genes: lpxB (GCN75_15390, A0A6I1HZJ3)
  a lipid X + a UDP-2-N,3-O-bis[(3R)-3-hydroxyacyl]-alpha-D-glucosamine = a lipid A disaccharide + UDP + H(+) [RHEA:67828]
